Organism: Avicennia marina
Source: MapMan bin assignment (PLAZA 5.0)

Genes assigned to this bin (1):
- MSTRG.9698

MapMan bin: Amino acid metabolism > biosynthesis > shikimate family > tryptophan > indole-3-glycerol phosphate synthase
Identifier: 4.1.5.3.4
Parent bin: Amino acid metabolism > biosynthesis > shikimate family > tryptophan
